# Oxidative phosphorylation - Paraperibacillus esterisolvens
KEGG pathway pest00190
Organism: Paraperibacillus esterisolvens (Prokaryotes > Bacteria > Bacilli > Paraperibacillus)
The steps and any description are KEGG's general ones. This genome's genes are matched to them by orthology.
Only part of this genome's gene assignments is listed here.
Class: Metabolism > Energy metabolism

[Reactions]
Succinate + Quinone => Fumarate + Hydroquinone. Quinone + Succinate <=> Hydroquinone + Fumarate (R02164, EC 1.3.5.1). Catalysed by succinate dehydrogenase flavoprotein subunit: sdhA (V1501_16070); succinate dehydrogenase iron-sulfur subunit: sdhB (V1501_16065).
Ubiquinone + NADH + H+ => Ubiquinol + NAD+. Ubiquinone + NADH + H+ + 4 H+ <=> Ubiquinol + NAD+ + 4 H+ (R11945, EC 7.1.1.2). Catalysed by NADH-quinone oxidoreductase subunit C: V1501_20305; NADH-quinone oxidoreductase subunit H: nuoH (V1501_20295); NADH-quinone oxidoreductase subunit I: nuoI (V1501_20290); NADH-quinone oxidoreductase subunit J: V1501_20285; NADH-quinone oxidoreductase subunit K: nuoK (V1501_20280); NADH-quinone oxidoreductase subunit L: nuoL (V1501_20275); NADH-quinone oxidoreductase subunit N: nuoN (V1501_20265).

[Other genes on the map]
atpB (V1501_20355): F-type H+-transporting ATPase subunit a [K02108]
atpF (V1501_20345): F-type H+-transporting ATPase subunit b [K02109]
atpE (V1501_20350): F-type H+-transporting ATPase subunit c [K02110]
atpA (V1501_20335): F-type H+/Na+-transporting ATPase subunit alpha [K02111; EC 7.1.2.2, 7.2.2.1]
atpG (V1501_20330): F-type H+-transporting ATPase subunit gamma [K02115]
cyoE (V1501_06680): heme o synthase [K02257; EC 2.5.1.141]
ctaD (V1501_06690): cytochrome c oxidase subunit I [K02274; EC 7.1.1.9]
coxB (V1501_06685): cytochrome c oxidase subunit II [K02275; EC 7.1.1.9]
ctaF (V1501_06700): cytochrome c oxidase subunit IV [K02277; EC 7.1.1.9]
qoxC (V1501_03515): cytochrome aa3-600 menaquinol oxidase subunit III [K02828; EC 7.1.1.5]
qoxD (V1501_03510): cytochrome aa3-600 menaquinol oxidase subunit IV [K02829; EC 7.1.1.5]
qcrB (V1501_13685): quinol---cytochrome c reductase cytochrome b subunit, bacillus type [K03887; EC 7.1.1.8]
ppaX (V1501_18445): pyrophosphatase PpaX [K06019; EC 3.6.1.1]

[Modules complete in this genome]
Cytochrome bc1 complex respiratory unit (M00151)
Cytochrome c oxidase, prokaryotes (M00155)
Cytochrome aa3-600 menaquinol oxidase (M00416)
F-type ATPase, prokaryotes and chloroplasts (M00157)
